IMP biosynthesis via de novo pathway in Thermoclostridium stercorarium subsp. stercorarium DSM 8532

Class: Purine metabolism. Proteins placed by automatic annotation (unreviewed entries).

Sub-pathway: IMP from 5-formamido-1-(5-phospho-D-ribosyl)imidazole-4-carboxamide
Step 1 of 1: IMP cyclohydrolase (EC 3.5.4.10); phosphoribosylaminoimidazolecarboxamide formyltransferase (EC 2.1.2.3). Genes: purH (Cst_c21220, L7VU32)
  IMP + H2O = 5-formamido-1-(5-phospho-D-ribosyl)imidazole-4-carboxamide [RHEA:18445]
  (6R)-10-formyltetrahydrofolate + 5-amino-1-(5-phospho-beta-D-ribosyl)imidazole-4-carboxamide = 5-formamido-1-(5-phospho-D-ribosyl)imidazole-4-carboxamide + (6S)-5,6,7,8-tetrahydrofolate [RHEA:22192]

Sub-pathway: N(1)-(5-phospho-D-ribosyl)glycinamide from 5-phospho-alpha-D-ribose 1-diphosphate
Step 1 of 2: amidophosphoribosyltransferase (EC 2.4.2.14). Genes: purF1 (Cst_c08280, L7VM55), purF2 (Cst_c23600, L7VM78)
  5-phospho-beta-D-ribosylamine + L-glutamate + diphosphate = 5-phospho-alpha-D-ribose 1-diphosphate + L-glutamine + H2O [RHEA:14905]
Step 2 of 2: phosphoribosylamine--glycine ligase (EC 6.3.4.13). Genes: purD (Cst_c21210, L7VQL0)
  5-phospho-beta-D-ribosylamine + glycine + ATP = N(1)-(5-phospho-beta-D-ribosyl)glycinamide + ADP + phosphate + H(+) [RHEA:17453]

Sub-pathway: N(2)-formyl-N(1)-(5-phospho-D-ribosyl)glycinamide from N(1)-(5-phospho-D-ribosyl)glycinamide (10-formyl THF route)
Step 1 of 1: phosphoribosylglycinamide formyltransferase 1 (EC 2.1.2.2). Genes: purN (Cst_c21230, L7VQZ0)
  N(1)-(5-phospho-beta-D-ribosyl)glycinamide + (6R)-10-formyltetrahydrofolate = N(2)-formyl-N(1)-(5-phospho-beta-D-ribosyl)glycinamide + (6S)-5,6,7,8-tetrahydrofolate + H(+) [RHEA:15053]

Sub-pathway: 5-amino-1-(5-phospho-D-ribosyl)imidazole from N(2)-formyl-N(1)-(5-phospho-D-ribosyl)glycinamide
Step 2 of 2: phosphoribosylformylglycinamidine cyclo-ligase (EC 6.3.3.1). Genes: purM (Cst_c21240, L7VLM6)
  2-formamido-N(1)-(5-O-phospho-beta-D-ribosyl)acetamidine + ATP = 5-amino-1-(5-phospho-beta-D-ribosyl)imidazole + ADP + phosphate + H(+) [RHEA:23032]

Sub-pathway: 5-amino-1-(5-phospho-D-ribosyl)imidazole-4-carboxylate from 5-amino-1-(5-phospho-D-ribosyl)imidazole (N5-CAIR route)
Step 2 of 2: 5-(carboxyamino)imidazole ribonucleotide mutase (EC 5.4.99.18). Genes: purE (Cst_c21250, L7VRW2)
  5-carboxyamino-1-(5-phospho-D-ribosyl)imidazole + H(+) = 5-amino-1-(5-phospho-D-ribosyl)imidazole-4-carboxylate [RHEA:13193]

Sub-pathway: 5-amino-1-(5-phospho-D-ribosyl)imidazole-4-carboxamide from 5-amino-1-(5-phospho-D-ribosyl)imidazole-4-carboxylate
Step 1 of 2: phosphoribosylaminoimidazolesuccinocarboxamide synthase (EC 6.3.2.6). Genes: purC (Cst_c24790, L7VSS8)
  5-amino-1-(5-phospho-D-ribosyl)imidazole-4-carboxylate + L-aspartate + ATP = (2S)-2-[5-amino-1-(5-phospho-beta-D-ribosyl)imidazole-4-carboxamido]succinate + ADP + phosphate + 2 H(+) [RHEA:22628]
Step 2 of 2: adenylosuccinate lyase (EC 4.3.2.2). Genes: purB (Cst_c13020, L7VRU7)
  N(6)-(1,2-dicarboxyethyl)-AMP = fumarate + AMP [RHEA:16853]
  (2S)-2-[5-amino-1-(5-phospho-beta-D-ribosyl)imidazole-4-carboxamido]succinate = 5-amino-1-(5-phospho-beta-D-ribosyl)imidazole-4-carboxamide + fumarate [RHEA:23920]
